Organism: Capsicum annuum
Source: MapMan bin assignment (PLAZA 5.0)

Genes assigned to this bin (1):
- CAN.G637.45

MapMan bin: Protein biosynthesis > ribosome biogenesis > small ribosomal subunit (SSU) > SSU proteome > component RPS3a
Identifier: 17.1.3.1.4
Parent bin: Protein biosynthesis > ribosome biogenesis > small ribosomal subunit (SSU) > SSU proteome
